A KEGG organism pathway
Organism: Notechis scutatus (mainland tiger snake) (Eukaryotes > Animals > Reptiles > Squamata)
Genes are placed on KEGG's reference pathway by orthology. The organism may not use every step.

Interactions and regulation (reference wiring, genes placed by orthology):
- Key: -> activation, -| inhibition, => induced expression, =| repressed expression, --- binding, -+- dissociation, ..> indirect effect, -/- lost interaction, ... state change.
- TRIM25/113412053 [TRIM25] -> RIGI (ubiquitination)
- CYLD/113425497 [CYLD]/113428449 [CYLD] -| RIGI
- RNF125 -| RIGI (ubiquitination)
- ISG15 --- RIGI
- the complex of ATG5 + ATG12 --- RIGI
- DDX3X --- TBK1
- PIN1 --- IRF3
- IRF3 => 113420402 [IFNA] group (113420402 [IFNA], 113430413 [IFNA], 113430433 [IFNA], 113430434 [IFNA], 113430553 [IFNA])
- DHX58 -| RIGI
- DHX58 -> IFIH1/113416534 [IFIH1]
- TKFC -| IFIH1/113416534 [IFIH1]
- RNF125 -| IFIH1/113416534 [IFIH1] (ubiquitination)
- TRADD --- TRAF3; TANK; the complex of FADD + RIPK1
- TRAF3 --- TANK
- OTUD5 -| TRAF3
- the complex of TANK + AZI2 + TBKBP1 -> IKBKG
- the complex of TBK1 + IKBKG -> IRF3; IRF7 (phosphorylation)
- IRF7 => 113420402 [IFNA] group
- TRAF2 -> MAP3K7
- MAP3K7 -> NFKB1; MAPK12 group (MAPK12, MAPK11, MAPK13, MAPK14, 113418976 [P38], 113418977 [P38]) (indirect effect)
- NFKB1 => 113420402 [IFNA] group; 113420044 [IL8]/113420048 [IL8]; TNF; 113423754 [IL12B]
- IKBKB phosphorylates NFKBIB/NFKBIA
- NFKBIB/NFKBIA -+- NFKB1
- TRAF6 -> MAP3K1
- MAP3K1 -> NFKB1; MAPK10/MAPK9/MAPK8; MAPK12 group (indirect effect)

Genes:
- NFKBIA (113410076): NF-kappa-B inhibitor alpha [K04734]
- TRAF6 (113410230): TNF receptor-associated factor 6 [K03175; EC 2.3.2.27]
- FADD (113410258): FAS-associated death domain protein [K02373]
- MAP3K7 (113411493): mitogen-activated protein kinase kinase kinase 7 isoform X1 [K04427; EC 2.7.11.25]
- ATG5 (113411517): autophagy protein 5 [K08339]
- 113412053: tripartite motif-containing protein 25 [K10652; EC 2.3.2.27]
- TBK1 (113412281): serine/threonine-protein kinase TBK1 isoform X1 [K05410; EC 2.7.11.10]
- IRF7 (113412511): interferon regulatory factor 7 isoform X1 [K09447]
- MAPK12 (113413033): mitogen-activated protein kinase 12 isoform X1 [K04441; EC 2.7.11.24]
- MAPK11 (113413034): mitogen-activated protein kinase 11 [K04441; EC 2.7.11.24]
- IRF3 (113413424): interferon regulatory factor 3 isoform X1 [K05411]
- TBKBP1 (113413499): TANK-binding kinase 1-binding protein 1 [K12652]
- RNF125 (113413832): E3 ubiquitin-protein ligase RNF125 [K12170; EC 2.3.2.27]
- MAP3K1 (113413899): mitogen-activated protein kinase kinase kinase 1 isoform X1 [K04416; EC 2.7.11.25]
- TRADD (113414958): tumor necrosis factor receptor type 1-associated DEATH domain protein [K03171]
- RIGI (113415036): probable ATP-dependent RNA helicase DDX58 [K12646; EC 5.6.2.6]
- NFKB1 (113415345): nuclear factor NF-kappa-B p105 subunit [K02580]
- ATG12 (113415852): ubiquitin-like protein ATG12 [K08336]
- PIN1 (113416137): peptidyl-prolyl cis-trans isomerase NIMA-interacting 1 isoform X1 [K09578; EC 5.2.1.8]
- DDX3X (113416274): ATP-dependent RNA helicase DDX3X isoform X1 [K11594; EC 5.6.2.7]
- IFIH1 (113416479): interferon-induced helicase C domain-containing protein 1-like [K12647; EC 5.6.2.6]
- TANK (113416503): TRAF family member-associated NF-kappa-B activator [K12650]
- 113416534: interferon-induced helicase C domain-containing protein 1-like [K12647; EC 5.6.2.6]
- TANK (113416557): TRAF family member-associated NF-kappa-B activator [K12650]
- SIKE1 (113416977): suppressor of IKBKE 1 isoform X1 [K12656]
- CYLD (113417471): ubiquitin carboxyl-terminal hydrolase CYLD isoform X1 [K08601; EC 3.4.19.12]
- IKBKG (113417663): NF-kappa-B essential modulator isoform X1 [K07210]
- OTUD5 (113417768): OTU domain-containing protein 5 isoform X1 [K12655; EC 3.4.19.12]
- RIPK1 (113417994): receptor-interacting serine/threonine-protein kinase 1 isoform X1 [K02861; EC 2.7.11.1]
- MAPK13 (113418781): mitogen-activated protein kinase 13-like [K04441; EC 2.7.11.24]
- MAPK14 (113418784): mitogen-activated protein kinase 14 isoform X1 [K04441; EC 2.7.11.24]
- 113418976: mitogen-activated protein kinase 14 isoform X1 [K04441; EC 2.7.11.24]
- 113418977: mitogen-activated protein kinase 13-like [K04441; EC 2.7.11.24]
- 113420044: interleukin 8 [K10030]
- 113420048: interleukin 8 [K10030]
- TRAF3 (113420338): TNF receptor-associated factor 3 isoform X1 [K03174]
- 113420402: interferon alpha [K05414]
- TRIM25 (113420752): E3 ubiquitin/ISG15 ligase TRIM25 isoform X1 [K10652; EC 2.3.2.27]
- TKFC (113421917): triokinase/FMN cyclase [K00863; EC 2.7.1.28, 2.7.1.29, 4.6.1.15]
- MAPK10 (113422608): mitogen-activated protein kinase 10 isoform X1 [K04440; EC 2.7.11.24]
- 113423754: interleukin 12B [K05425]
- TRAF2 (113424253): TNF receptor-associated factor 2 [K03173; EC 2.3.2.27]
- TNF (113424585): tumor necrosis factor [K03156]
- AZI2 (113424740): 5-azacytidine-induced protein 2 [K12651]
- MAPK9 (113424757): mitogen-activated protein kinase 9 isoform X1 [K04440; EC 2.7.11.24]
- CHUK (113425188): inhibitor of nuclear factor kappa-B kinase subunit alpha [K04467; EC 2.7.11.10]
- 113425497: ubiquitin carboxyl-terminal hydrolase CYLD-like [K08601; EC 3.4.19.12]
- NLRX1 (113425722): NLR family member X1 [K12653]
- ISG15 (113425764): ubiquitin-like protein ISG15 [K12159]
- NFKBIB (113425834): NF-kappa-B inhibitor beta [K02581]
- MAPK8 (113426188): mitogen-activated protein kinase 8 isoform X1 [K04440; EC 2.7.11.24]
- IKBKB (113427675): LOW QUALITY PROTEIN: inhibitor of nuclear factor kappa-B kinase subunit beta [K07209; EC 2.7.11.10]
- 113428449: ubiquitin carboxyl-terminal hydrolase CYLD-like [K08601; EC 3.4.19.12]
- 113430413: interferon alpha [K05414]
- 113430433: interferon alpha [K05414]
- 113430434: interferon alpha [K05414]
- 113430553: interferon alpha [K05414]
- DHX58 (113432856): probable ATP-dependent RNA helicase DHX58 isoform X1 [K12649; EC 5.6.2.6]

Compounds on the reference map, across all species:
RNA

This pathway is RIG-I-like receptor signaling pathway - Notechis scutatus (mainland tiger snake).
KEGG pathway nss04622
Class: Organismal Systems > Immune system

Specific families of pattern recognition receptors are responsible for detecting viral pathogens and generating innate immune responses. Non-self RNA appearing in a cell as a result of intracellular viral replication is recognized by a family of cytosolic RNA helicases termed RIG-I-like receptors (RLRs). The RLR proteins include RIG-I, MDA5, and LGP2 and are expressed in both immune and nonimmune cells. Upon recognition of viral nucleic acids, RLRs recruit specific intracellular adaptor proteins to initiate signaling pathways that lead to the synthesis of type I interferon and other inflammatory cytokines, which are important for eliminating viruses.

Related pathways:
- MAPK signaling pathway; Ubiquitin mediated proteolysis; Apoptosis
